# ABC transporters - Aliiphycobium algicola
KEGG pathway aalc02010
Organism: Aliiphycobium algicola (Prokaryotes > Bacteria > Alphaproteobacteria > Aliiphycobium)
The steps and any description are KEGG's general ones. This genome's genes are matched to them by orthology.
Only part of this genome's gene assignments is listed here.
Class: Environmental Information Processing > Membrane transport

Interactions and regulation (reference wiring, genes placed by orthology)
Key: -> activation, -| inhibition, => induced expression, =| repressed expression, --- binding, -+- dissociation, ..> indirect effect, -/- lost interaction, ... state change.
Lipopolysaccharide is linked to lptB (relation type not given)
Adenosine/Inosine/Uridine is linked to U5922_010560 [nupA] (relation type not given)

Genes
lptB (U5922_014735): lipopolysaccharide export system ATP-binding protein [K06861; EC 7.5.2.5]
U5922_010560: ABC transporter ATP-binding protein [K23537]
